# RNA biosynthesis > RNA polymerase II-dependent transcription > transcription co-activation > SAGA complex > HAT histone acetyltransferase module > component SGF29

Organism: Zostera marina
Source: MapMan bin assignment (PLAZA 5.0)

Genes assigned to this bin (1):
- Zosma04g00960

Identifier: 15.3.4.3.1.4
Parent bin: RNA biosynthesis > RNA polymerase II-dependent transcription > transcription co-activation > SAGA complex > HAT histone acetyltransferase module
